Organism: Alishewanella jeotgali KCTC 22429. Proteins placed by automatic annotation (unreviewed entries).

Member: 6-carboxytetrahydropterin synthase (EC 4.1.2.50). Genes: AJE_00550 (H3Z9V9)
  7,8-dihydroneopterin 3'-triphosphate + H2O = 6-carboxy-5,6,7,8-tetrahydropterin + triphosphate + acetaldehyde + 2 H(+) [RHEA:27966]
Member: 7-carboxy-7-deazaguanine synthase (EC 4.3.99.3). Genes: queE (AJE_17570, H3ZJE6)
  6-carboxy-5,6,7,8-tetrahydropterin + H(+) = 7-carboxy-7-carbaguanine + NH4(+) [RHEA:27974]
Member: 7-cyano-7-deazaguanine synthase (EC 6.3.4.20). Genes: queC (AJE_17565, H3ZJE5)
  7-carboxy-7-carbaguanine + NH4(+) + 2 ATP = 7-cyano-7-carbaguanine + 2 AMP + 2 diphosphate + 2 H(+) [RHEA:27982]

Pathway: 7-cyano-7-deazaguanine biosynthesis (purine metabolism) in Alishewanella jeotgali KCTC 22429.
